Membrane Metabolism in Serinicoccus marinus DSM 15273
Subsystem of EMBL GEMs Serinicoccus marinus DSM 15273, a genome-scale metabolic model of Serinicoccus marinus DSM 15273. It holds 9 reactions and 1 gene.
The model file names no subsystems; reactions are grouped by the subsystem or pathway that their identifiers have in BiGG, VMH, KEGG or MetaCyc, so a group may be only a fragment of its pathway.

- 3 H+ + (S)-Methylmalonyl-CoA + 2 NADPH + Arachidic acid -> CO2 + CoA + H2O + 2 NADP+ + Methyl behenic acid in the cytosol. FASm220, encoded by WP_022923712.1.
- 3 H+ + (S)-Methylmalonyl-CoA + 2 NADPH + Methyl behenic acid -> CO2 + CoA + H2O + 2 NADP+ + Dimethyl lignoceric acid in the cytosol. FASm240, encoded by WP_022923712.1.
- 3 H+ + (S)-Methylmalonyl-CoA + 2 NADPH + Dimethyl lignoceric acid -> CO2 + CoA + H2O + 2 NADP+ + Tri-methyl hexacosanoate in the cytosol. FASm260, encoded by WP_022923712.1.
- 3 H+ + (S)-Methylmalonyl-CoA + 2 NADPH + Tri-methyl hexacosanoate -> CO2 + CoA + H2O + 2 NADP+ + Tetra-methyl octacosanoate in the cytosol. FASm280, encoded by WP_022923712.1.
- 2 H+ + 2 Tetra-methyl octacosanoate + Phthiocerol A -> 2 H2O + Phthiocerol dimycocerosate A (Mtb) in the cytosol. PDIMAS, no gene assigned.
- 14 H+ + 2 Malonyl-CoA + 2 (S)-Methylmalonyl-CoA + 10 NADPH + Eicosanoyl-ACP (n-C20:0) -> 2 CO2 + 4 CoA + 5 H2O + 10 NADP+ + Phthiocerol precursor bound ACP in the cytosol. PREPTHS, no gene assigned.
- H2O + Phthiocerol precursor bound ACP -> Acyl carrier protein + H+ + Phthiocerol precursor in the cytosol. PREPHACPH, no gene assigned.
- H+ + Phthiocerol precursor -> CO2 + Phthiodolone in the cytosol. PHTHDLS, no gene assigned.
- S-Adenosyl-L-methionine + NADPH + Phthiodolone -> S-Adenosyl-L-homocysteine + NADP+ + Phthiocerol A in the cytosol. PHTHS, no gene assigned.